MapMan bin: Protein biosynthesis > ribosome biogenesis > large ribosomal subunit (LSU) > LSU processome > pre-60S ribosomal subunit nuclear assembly > assembly factor (EBP2)
Species: Arabidopsis thaliana
Database: MapMan bin assignment (MapMan store resource 532)
Identifier: 17.1.2.2.1.5
Parent bin: Protein biosynthesis > ribosome biogenesis > large ribosomal subunit (LSU) > LSU processome > pre-60S ribosomal subunit nuclear assembly

Genes assigned to this bin (1):
- AT3G22660 (rRNA processing protein-like protein)
